L-arabinose degradation via L-ribulose in Allomuricauda ruestringensis DSM 13258

Class: Carbohydrate degradation. Proteins placed by automatic annotation (unreviewed entries).

Sub-pathway: D-xylulose 5-phosphate from L-arabinose (bacterial route)
Step 1 of 3: L-arabinose isomerase (EC 5.3.1.4). Genes: araA (Murru_0597, G2PS57)
  beta-L-arabinopyranose = L-ribulose [RHEA:14821]
Step 2 of 3: ribulokinase (EC 2.7.1.16). Genes: Murru_0599 (G2PS59)
  L-ribulose + ATP = L-ribulose 5-phosphate + ADP + H(+) [RHEA:22072]
